A KEGG organism pathway
Organism: Halomonas profundus (Prokaryotes > Bacteria > other Gammaproteobacteria > Halomonas)
The steps and any description are KEGG's general ones. This genome's genes are matched to them by orthology.

Reaction sequence 1
1) L-Glutamate => gamma-L-Glutamyl-L-cysteine. ATP + L-Glutamate + L-Cysteine <=> ADP + Orthophosphate + gamma-L-Glutamyl-L-cysteine (R00894, EC 6.3.2.2). Catalysed by glutamate---cysteine ligase: gshA (LMS44_07275).
2) gamma-L-Glutamyl-L-cysteine => Glutathione. ATP + gamma-L-Glutamyl-L-cysteine + Glycine <=> ADP + Orthophosphate + Glutathione (R00497, EC 6.3.2.3). Catalysed by glutathione synthase: gshB (LMS44_00195).

Further reactions
5-Oxoproline => L-Glutamate. ATP + 5-Oxoproline + 2 H2O <=> ADP + Orthophosphate + L-Glutamate (R00251, EC 3.5.2.9). Catalysed by 5-oxoprolinase (ATP-hydrolysing) subunit A: LMS44_20635; 5-oxoprolinase (ATP-hydrolysing) subunit C: LMS44_20645.
NADPH + Glutathione disulfide => NADP+ + Glutathione. 2 Glutathione + NADP+ <=> Glutathione disulfide + NADPH + H+ (R00115, EC 1.8.1.7). Catalysed by glutathione reductase (NADPH): gorA (LMS44_11335).
Glutathione => Glutathione disulfide. Hydrogen peroxide + 2 Glutathione <=> Glutathione disulfide + 2 H2O (R00274, EC 1.11.1.9). Catalysed by glutathione peroxidase: LMS44_16110.
Glutathione => Cys-Gly + L-Glutamate. Glutathione + H2O <=> Cys-Gly + L-Glutamate (R00494, EC 3.4.19.13). Catalysed by gamma-glutamyltranspeptidase / glutathione hydrolase: LMS44_05170, ggt (LMS44_12375).
Cys-Gly => Glycine + L-Cysteine. Cys-Gly + H2O <=> L-Cysteine + Glycine (R00899, EC 3.4.11.1, 3.4.11.2). Catalysed by leucyl aminopeptidase: LMS44_02615; aminopeptidase N: pepN (LMS44_08475).
Glutathione + L-Amino acid => (5-L-Glutamyl)-L-amino acid + Cys-Gly. Glutathione + L-Amino acid <=> Cys-Gly + (5-L-Glutamyl)-L-amino acid (R01262, EC 2.3.2.2). Catalysed by gamma-glutamyltranspeptidase / glutathione hydrolase: LMS44_05170, ggt.
RX + Glutathione => R-S-Glutathione. RX + Glutathione <=> Halide + R-S-Glutathione (R03522, EC 2.5.1.18). Catalysed by glutathione S-transferase: LMS44_01565, LMS44_06090, LMS44_09385, LMS44_15990, LMS44_21435, LMS44_22260.
R-S-Glutathione => R-S-Cysteinylglycine + L-Glutamate. R-S-Glutathione + H2O <=> R-S-Cysteinylglycine + L-Glutamate (R03916, EC 2.3.2.2). Catalysed by gamma-glutamyltranspeptidase / glutathione hydrolase: LMS44_05170, ggt.
R-S-Cysteinylglycine => S-Substituted L-cysteine + Glycine. R-S-Cysteinylglycine + H2O <=> S-Substituted L-cysteine + Glycine (R04951, EC 3.4.11.1, 3.4.11.2). Catalysed by leucyl aminopeptidase: LMS44_02615; aminopeptidase N: pepN.
Glutathione <=> Cys-Gly + 5-Oxoproline (R11861, EC 4.3.2.7). Catalysed by glutathione-specific gamma-glutamylcyclotransferase: LMS44_20170.
NADP+ => NADPH. Isocitrate + NADP+ <=> 2-Oxoglutarate + CO2 + NADPH + H+ (R00267, EC 1.1.1.42). Catalysed by isocitrate dehydrogenase: LMS44_06625.
NADP+ => NADPH. 6-Phospho-D-gluconate + NADP+ <=> 6-Phospho-2-dehydro-D-gluconate + NADPH + H+ (R02034, EC 1.1.1.43). Catalysed by phosphogluconate 2-dehydrogenase: LMS44_08075, LMS44_10360.
NADP+ => NADPH. beta-D-Glucose 6-phosphate + NADP+ <=> D-Glucono-1,5-lactone 6-phosphate + NADPH + H+ (R02736, EC 1.1.1.363, 1.1.1.49). Catalysed by glucose-6-phosphate 1-dehydrogenase: zwf (LMS44_13645).
Putrescine => Spermidine. S-Adenosylmethioninamine + Putrescine <=> 5'-Methylthioadenosine + Spermidine (R01920, EC 2.5.1.16). Catalysed by spermidine synthase: speE (LMS44_22285).
Cadaverine => Aminopropylcadaverine. S-Adenosylmethioninamine + Cadaverine <=> 5'-Methylthioadenosine + Aminopropylcadaverine (R08359, EC 2.5.1.16). Catalysed by spermidine synthase: speE.

The pathway described above: Glutathione metabolism - Halomonas profundus
KEGG pathway hpro00480
Class: Metabolism > Metabolism of other amino acids

Modules complete in this genome
Glutathione biosynthesis, glutamate => glutathione (M00118)
